EMBL GEMs Loktanella tamlensis DSM 26879: Cell Envelope Biosynthesis
Organism: Loktanella tamlensis DSM 26879
100 reactions and 44 genes.
The model file names no subsystems; reactions are grouped by the subsystem or pathway that their identifiers have in BiGG, VMH, KEGG or MetaCyc, so a group may be only a fragment of its pathway.

- Acetoacetyl-ACP + H+ + NADPH <=> (3R)-3-Hydroxyacyl-[acyl-carrier protein] + NADP+ in the cytosol. 3-oxoacyl-[acyl-carrier-protein] reductase (n-C4:0) (EC 1.1.1.100), encoded by WP_090200480.1 or WP_090200482.1 or WP_090200980.1 or WP_090201183.1.
- (3R)-3-Hydroxyacyl-[acyl-carrier protein] => But-2-enoyl-[acyl-carrier protein] + H2O in the cytosol. 3-hydroxyacyl-[acyl-carrier-protein] dehydratase (n-C4:0) (EC 4.2.1.58), encoded by WP_090198257.1 or WP_090199524.1.
- But-2-enoyl-[acyl-carrier protein] + H+ + NADH => Butyryl-ACP (n-C4:0ACP) + NAD+ in the cytosol. Enoyl-[acyl-carrier-protein] reductase (NADH) (n-C4:0) (EC 2.3.1.-), encoded by WP_090197490.1 or WP_090199531.1.
- Butyryl-ACP (n-C4:0ACP) + H+ + Malonyl-[acyl-carrier protein] => 3-Oxohexanoyl-[acyl-carrier protein] + Acyl carrier protein + CO2 in the cytosol. 3-oxoacyl-[acyl-carrier-protein] synthase (n-C6:0) (EC 2.3.1.86), encoded by WP_090198308.1 or WP_090198597.1 or WP_090198831.1 or WP_090199528.1.
- 3-Oxohexanoyl-[acyl-carrier protein] + H+ + NADPH <=> (R)-3-Hydroxyhexanoyl-[acyl-carrier protein] + NADP+ in the cytosol. 3-oxoacyl-[acyl-carrier-protein] reductase (n-C6:0) (EC 2.3.1.86), encoded by WP_090200480.1 or WP_090200482.1 or WP_090200980.1 or WP_090201183.1.
- (R)-3-Hydroxyhexanoyl-[acyl-carrier protein] => H2O + Trans-Hex-2-enoyl-[acyl-carrier protein] in the cytosol. 3-hydroxyacyl-[acyl-carrier-protein] dehydratase (n-C6:0) (EC 4.2.1.59), encoded by WP_090198257.1 or WP_090199524.1.
- H+ + NADH + Trans-Hex-2-enoyl-[acyl-carrier protein] => Hexanoyl-ACP (n-C6:0ACP) + NAD+ in the cytosol. Enoyl-[acyl-carrier-protein] reductase (NADH) (n-C6:0) (EC 2.3.1.-), encoded by WP_090197490.1 or WP_090199531.1.
- H+ + Hexanoyl-ACP (n-C6:0ACP) + Malonyl-[acyl-carrier protein] => 3-Oxooctanoyl-[acyl-carrier protein] + Acyl carrier protein + CO2 in the cytosol. 3-oxoacyl-[acyl-carrier-protein] synthase (n-C8:0) (EC 2.3.1.86), encoded by WP_090198308.1 or WP_090198597.1 or WP_090198831.1 or WP_090199528.1.
- 3-Oxooctanoyl-[acyl-carrier protein] + H+ + NADPH <=> (R)-3-Hydroxyoctanoyl-[acyl-carrier protein] + NADP+ in the cytosol. 3-oxoacyl-[acyl-carrier-protein] reductase (n-C8:0) (EC 2.3.1.86), encoded by WP_090200480.1 or WP_090200482.1 or WP_090200980.1 or WP_090201183.1.
- (R)-3-Hydroxyoctanoyl-[acyl-carrier protein] => H2O + Trans-Oct-2-enoyl-[acyl-carrier protein] in the cytosol. 3-hydroxyacyl-[acyl-carrier-protein] dehydratase (n-C8:0) (EC 4.2.1.59), encoded by WP_090198257.1 or WP_090199524.1.
- H+ + NADH + Trans-Oct-2-enoyl-[acyl-carrier protein] => NAD+ + Octanoyl-ACP (n-C8:0ACP) in the cytosol. Enoyl-[acyl-carrier-protein] reductase (NADH) (n-C8:0) (EC 2.3.1.-), encoded by WP_090197490.1 or WP_090199531.1.
- H+ + Malonyl-[acyl-carrier protein] + Octanoyl-ACP (n-C8:0ACP) => 3-Oxodecanoyl-[acyl-carrier protein] + Acyl carrier protein + CO2 in the cytosol. 3-oxoacyl-[acyl-carrier-protein] synthase (n-C10:0) (EC 2.3.1.86), encoded by WP_090198308.1 or WP_090198597.1 or WP_090198831.1 or WP_090199528.1.
- 3-Oxodecanoyl-[acyl-carrier protein] + H+ + NADPH <=> (R)-3-Hydroxydecanoyl-[acyl-carrier protein] + NADP+ in the cytosol. 3-oxoacyl-[acyl-carrier-protein] reductase (n-C10:0) (EC 2.3.1.86), encoded by WP_090200480.1 or WP_090200482.1 or WP_090200980.1 or WP_090201183.1.
- (R)-3-Hydroxydecanoyl-[acyl-carrier protein] => H2O + Trans-Dec-2-enoyl-[acyl-carrier protein] in the cytosol. 3-hydroxyacyl-[acyl-carrier-protein] dehydratase (n-C10:0) (EC 4.2.1.59), encoded by WP_090198257.1 or WP_090199524.1.
- H+ + NADH + Trans-Dec-2-enoyl-[acyl-carrier protein] => Decanoyl-ACP (n-C10:0ACP) + NAD+ in the cytosol. Enoyl-[acyl-carrier-protein] reductase (NADH) (n-C10:0) (EC 2.3.1.-), encoded by WP_090197490.1 or WP_090199531.1.
- Decanoyl-ACP (n-C10:0ACP) + H+ + Malonyl-[acyl-carrier protein] => 3-Oxododecanoyl-[acyl-carrier protein] + Acyl carrier protein + CO2 in the cytosol. 3-oxoacyl-[acyl-carrier-protein] synthase (n-C12:0) (EC 2.3.1.86), encoded by WP_090198308.1 or WP_090198597.1 or WP_090198831.1 or WP_090199528.1.
- 3-Oxododecanoyl-[acyl-carrier protein] + H+ + NADPH <=> (R)-3-Hydroxydodecanoyl-[acyl-carrier protein] + NADP+ in the cytosol. 3-oxoacyl-[acyl-carrier-protein] reductase (n-C12:0) (EC 2.3.1.86), encoded by WP_090200480.1 or WP_090200482.1 or WP_090200980.1 or WP_090201183.1.
- (R)-3-Hydroxydodecanoyl-[acyl-carrier protein] => H2O + Trans-Dodec-2-enoyl-[acyl-carrier protein] in the cytosol. 3-hydroxyacyl-[acyl-carrier-protein] dehydratase (n-C12:0) (EC 4.2.1.59), encoded by WP_090198257.1 or WP_090199524.1.
- H+ + NADH + Trans-Dodec-2-enoyl-[acyl-carrier protein] => Dodecanoyl-ACP (n-C12:0ACP) + NAD+ in the cytosol. Enoyl-[acyl-carrier-protein] reductase (NADH) (n-C12:0) (EC 2.3.1.-), encoded by WP_090197490.1 or WP_090199531.1.
- Dodecanoyl-ACP (n-C12:0ACP) + H+ + Malonyl-[acyl-carrier protein] => 3-Oxotetradecanoyl-[acyl-carrier protein] + Acyl carrier protein + CO2 in the cytosol. 3-oxoacyl-[acyl-carrier-protein] synthase (n-C14:0) (EC 2.3.1.86), encoded by WP_090198308.1 or WP_090198597.1 or WP_090198831.1 or WP_090199528.1.
- 3-Oxotetradecanoyl-[acyl-carrier protein] + H+ + NADPH <=> (R)-3-Hydroxytetradecanoyl-[acyl-carrier protein] + NADP+ in the cytosol. 3-oxoacyl-[acyl-carrier-protein] reductase (n-C14:0) (EC 2.3.1.86), encoded by WP_090200480.1 or WP_090200482.1 or WP_090200980.1 or WP_090201183.1.
- (R)-3-Hydroxytetradecanoyl-[acyl-carrier protein] => H2O + Trans-Tetradec-2-enoyl-[acyl-carrier protein] in the cytosol. 3-hydroxyacyl-[acyl-carrier-protein] dehydratase (n-C14:0) (EC 4.2.1.59), encoded by WP_090198257.1 or WP_090199524.1.
- H+ + NADH + Trans-Tetradec-2-enoyl-[acyl-carrier protein] => Myristoyl-ACP (n-C14:0ACP) + NAD+ in the cytosol. Enoyl-[acyl-carrier-protein] reductase (NADH) (n-C14:0) (EC 2.3.1.-), encoded by WP_090197490.1 or WP_090199531.1.
- H+ + Malonyl-[acyl-carrier protein] + Myristoyl-ACP (n-C14:0ACP) => 3-Oxohexadecanoyl-[acyl-carrier protein] + Acyl carrier protein + CO2 in the cytosol. 3-oxoacyl-[acyl-carrier-protein] synthase (n-C16:0) (EC 2.3.1.86), encoded by WP_090198308.1 or WP_090198597.1 or WP_090198831.1 or WP_090199528.1.
- 3-Oxohexadecanoyl-[acyl-carrier protein] + H+ + NADPH <=> R-3-hydroxypalmitoyl-[acyl-carrier protein] + NADP+ in the cytosol. 3-oxoacyl-[acyl-carrier-protein] reductase (n-C16:0) (EC 2.3.1.86), encoded by WP_090200480.1 or WP_090200482.1 or WP_090200980.1 or WP_090201183.1.
- R-3-hydroxypalmitoyl-[acyl-carrier protein] => H2O + Trans-Hexadec-2-enoyl-[acyl-carrier protein] in the cytosol. 3-hydroxyacyl-[acyl-carrier-protein] dehydratase (n-C16:0) (EC 4.2.1.59), encoded by WP_090198257.1 or WP_090199524.1.
- H+ + NADH + Trans-Hexadec-2-enoyl-[acyl-carrier protein] => NAD+ + Palmitoyl-ACP (n-C16:0ACP) in the cytosol. Enoyl-[acyl-carrier-protein] reductase (NADH) (n-C16:0) (EC 1.3.1.9), encoded by WP_090197490.1 or WP_090199531.1.
- H+ + Malonyl-[acyl-carrier protein] + Palmitoyl-ACP (n-C16:0ACP) => 3-Oxooctadecanoyl-[acyl-carrier protein] + Acyl carrier protein + CO2 in the cytosol. 3-oxoacyl-[acyl-carrier-protein] synthase (n-C18:0) (EC 2.3.1.41), encoded by WP_090198308.1 or WP_090198597.1 or WP_090198831.1 or WP_090199528.1.
- 3-Oxooctadecanoyl-[acyl-carrier protein] + H+ + NADPH <=> (R)-3-Hydroxyoctadecanoyl-[acyl-carrier protein] + NADP+ in the cytosol. 3-oxoacyl-[acyl-carrier-protein] reductase (n-C18:0) (EC 1.1.1.100), encoded by WP_090200480.1 or WP_090200482.1 or WP_090200980.1 or WP_090201183.1.
- (R)-3-Hydroxyoctadecanoyl-[acyl-carrier protein] => H2O + Trans-octadec-2-enoyl-[acyl-carrier protein] in the cytosol. 3-hydroxyacyl-[acyl-carrier-protein] dehydratase (n-C18:0) (EC 4.2.1.61), encoded by WP_090198257.1 or WP_090199524.1.
- H+ + NADH + Trans-octadec-2-enoyl-[acyl-carrier protein] => NAD+ + Octadecanoyl-ACP (n-C18:0ACP) in the cytosol. Enoyl-[acyl-carrier-protein] reductase (NADH) (n-C18:0) (EC 1.3.1.9), encoded by WP_090197490.1 or WP_090199531.1.
- H+ + NADPH + Trans-octadec-2-enoyl-[acyl-carrier protein] => NADP+ + Octadecanoyl-ACP (n-C18:0ACP) in the cytosol. Enoyl-[acyl-carrier-protein] reductase (NADPH) (n-C18:0) (EC 1.3.1.10), encoded by WP_090197490.1 or WP_090199531.1.
- H+ + NADPH + Trans-Hexadec-2-enoyl-[acyl-carrier protein] => NADP+ + Palmitoyl-ACP (n-C16:0ACP) in the cytosol. Enoyl-[acyl-carrier-protein] reductase (NADPH) (n-C16:0) (EC 1.3.1.10), encoded by WP_090197490.1 or WP_090199531.1.
- H+ + NADPH + Trans-Tetradec-2-enoyl-[acyl-carrier protein] => Myristoyl-ACP (n-C14:0ACP) + NADP+ in the cytosol. Enoyl-[acyl-carrier-protein] reductase (NADPH) (n-C14:0) (EC 2.3.1.86), encoded by WP_090197490.1 or WP_090199531.1.
- H+ + NADPH + Trans-Dodec-2-enoyl-[acyl-carrier protein] => Dodecanoyl-ACP (n-C12:0ACP) + NADP+ in the cytosol. Enoyl-[acyl-carrier-protein] reductase (NADPH) (n-C12:0) (EC 2.3.1.86), encoded by WP_090197490.1 or WP_090199531.1.
- H+ + NADPH + Trans-Dec-2-enoyl-[acyl-carrier protein] => Decanoyl-ACP (n-C10:0ACP) + NADP+ in the cytosol. Enoyl-[acyl-carrier-protein] reductase (NADPH) (n-C10:0) (EC 2.3.1.86), encoded by WP_090197490.1 or WP_090199531.1.
- Trans-Dec-2-enoyl-[acyl-carrier protein] <=> Cis-dec-3-enoyl-[acyl-carrier protein] (n-C10:1) in the cytosol. Trans-2-decenoyl-ACP isomerase, encoded by WP_090198257.1 or WP_090199524.1.
- Cis-dec-3-enoyl-[acyl-carrier protein] (n-C10:1) + H+ + Malonyl-[acyl-carrier protein] => 3-oxo-cis-dodec-5-enoyl-[acyl-carrier protein] + Acyl carrier protein + CO2 in the cytosol. 3-oxoacyl-[acyl-carrier-protein] synthase (n-C12:1) (EC 2.3.1.41), encoded by WP_090198308.1 or WP_090198597.1 or WP_090198831.1 or WP_090199528.1.
- 3-oxo-cis-dodec-5-enoyl-[acyl-carrier protein] + H+ + NADPH => (R)-3-hydroxy-cis-dodec-5-enoyl-[acyl-carrier protein] + NADP+ in the cytosol. 3-oxoacyl-[acyl-carrier-protein] reductase (n-C12:1) (EC 1.1.1.100), encoded by WP_090200480.1 or WP_090200482.1 or WP_090200980.1 or WP_090201183.1.
- (R)-3-hydroxy-cis-dodec-5-enoyl-[acyl-carrier protein] => H2O + Trans-3-cis-5-dodecenoyl-[acyl-carrier protein] in the cytosol. 3-hydroxyacyl-[acyl-carrier-protein] dehydratase (n-C12:1) (EC 4.2.1.61), encoded by WP_090198257.1 or WP_090199524.1.
- H+ + NADH + Trans-3-cis-5-dodecenoyl-[acyl-carrier protein] => Cis-dodec-5-enoyl-[acyl-carrier protein] (n-C12:1) + NAD+ in the cytosol. Enoyl-[acyl-carrier-protein] reductase (NADH) (n-C12:1) (EC 1.3.1.9), encoded by WP_090197490.1 or WP_090199531.1.
- Cis-dodec-5-enoyl-[acyl-carrier protein] (n-C12:1) + H+ + Malonyl-[acyl-carrier protein] => 3-oxo-cis-myristol-7-eoyl-[acyl-carrier protein] + Acyl carrier protein + CO2 in the cytosol. 3-oxoacyl-[acyl-carrier-protein] synthase (n-C14:1) (EC 2.3.1.41), encoded by WP_090198308.1 or WP_090198597.1 or WP_090198831.1 or WP_090199528.1.
- 3-oxo-cis-myristol-7-eoyl-[acyl-carrier protein] + H+ + NADPH => (R)-3-hydroxy-cis-myristol-7-eoyl-[acyl-carrier protein] + NADP+ in the cytosol. 3-oxoacyl-[acyl-carrier-protein] reductase (n-C14:1) (EC 1.1.1.100), encoded by WP_090200480.1 or WP_090200482.1 or WP_090200980.1 or WP_090201183.1.
- (R)-3-hydroxy-cis-myristol-7-eoyl-[acyl-carrier protein] => H2O + Trans-3-cis-7-myristoleoyl-[acyl-carrier protein] in the cytosol. 3-hydroxyacyl-[acyl-carrier-protein] dehydratase (n-C14:1) (EC 4.2.1.61), encoded by WP_090198257.1 or WP_090199524.1.
- H+ + NADH + Trans-3-cis-7-myristoleoyl-[acyl-carrier protein] => NAD+ + Cis-tetradec-7-enoyl-[acyl-carrier protein] (n-C14:1) in the cytosol. Enoyl-[acyl-carrier-protein] reductase (NADH) (n-C14:1) (EC 1.3.1.9), encoded by WP_090197490.1 or WP_090199531.1.
- H+ + Malonyl-[acyl-carrier protein] + Cis-tetradec-7-enoyl-[acyl-carrier protein] (n-C14:1) => 3-oxo-cis-palm-9-eoyl-[acyl-carrier protein] + Acyl carrier protein + CO2 in the cytosol. 3-oxoacyl-[acyl-carrier-protein] synthase (n-C16:1) (EC 2.3.1.41), encoded by WP_090198308.1 or WP_090198597.1 or WP_090198831.1 or WP_090199528.1.
- 3-oxo-cis-palm-9-eoyl-[acyl-carrier protein] + H+ + NADPH => (R)-3-hydroxy-cis-palm-9-eoyl-[acyl-carrier protein] + NADP+ in the cytosol. 3-oxoacyl-[acyl-carrier-protein] reductase (n-C16:1) (EC 1.1.1.100), encoded by WP_090200480.1 or WP_090200482.1 or WP_090200980.1 or WP_090201183.1.
- (R)-3-hydroxy-cis-palm-9-eoyl-[acyl-carrier protein] => H2O + Trans-3-cis-9-palmitoleoyl-[acyl-carrier protein] in the cytosol. 3-hydroxyacyl-[acyl-carrier-protein] dehydratase (n-C16:1) (EC 4.2.1.61), encoded by WP_090198257.1 or WP_090199524.1.
- H+ + NADH + Trans-3-cis-9-palmitoleoyl-[acyl-carrier protein] => Cis-hexadec-9-enoyl-[acyl-carrier protein] (n-C16:1) + NAD+ in the cytosol. Enoyl-[acyl-carrier-protein] reductase (NADH) (n-C16:1) (EC 1.3.1.9), encoded by WP_090197490.1 or WP_090199531.1.
- H+ + Cis-hexadec-9-enoyl-[acyl-carrier protein] (n-C16:1) + Malonyl-[acyl-carrier protein] => 3-oxo-cis-vacc-11-enoyl-[acyl-carrier protein] + Acyl carrier protein + CO2 in the cytosol. 3-oxoacyl-[acyl-carrier-protein] synthase (n-C18:1) (EC 2.3.1.179), encoded by WP_090198308.1 or WP_090198597.1 or WP_090198831.1 or WP_090199528.1.
- 3-oxo-cis-vacc-11-enoyl-[acyl-carrier protein] + H+ + NADPH => (R)-3-hydroxy-cis-vacc-11-enoyl-[acyl-carrier protein] + NADP+ in the cytosol. 3-oxoacyl-[acyl-carrier-protein] reductase (n-C18:1) (EC 1.1.1.100), encoded by WP_090200480.1 or WP_090200482.1 or WP_090200980.1 or WP_090201183.1.
- (R)-3-hydroxy-cis-vacc-11-enoyl-[acyl-carrier protein] => H2O + Trans-3-cis-11-vacceoyl-[acyl-carrier protein] in the cytosol. 3-hydroxyacyl-[acyl-carrier-protein] dehydratase (n-C18:1) (EC 4.2.1.61), encoded by WP_090198257.1 or WP_090199524.1.
- H+ + NADH + Trans-3-cis-11-vacceoyl-[acyl-carrier protein] => NAD+ + Cis-octadec-11-enoyl-[acyl-carrier protein] (n-C18:1) in the cytosol. Enoyl-[acyl-carrier-protein] reductase (NADH) (n-C18:1) (EC 1.3.1.9), encoded by WP_090197490.1 or WP_090199531.1.
- H+ + NADPH + Trans-3-cis-11-vacceoyl-[acyl-carrier protein] => NADP+ + Cis-octadec-11-enoyl-[acyl-carrier protein] (n-C18:1) in the cytosol. Enoyl-[acyl-carrier-protein] reductase (NADPH) (n-C18:1) (EC 1.3.1.10), encoded by WP_090197490.1 or WP_090199531.1.
- H+ + NADPH + Trans-3-cis-9-palmitoleoyl-[acyl-carrier protein] => Cis-hexadec-9-enoyl-[acyl-carrier protein] (n-C16:1) + NADP+ in the cytosol. Enoyl-[acyl-carrier-protein] reductase (NADPH) (n-C16:1) (EC 1.3.1.10), encoded by WP_090197490.1 or WP_090199531.1.
- H+ + NADPH + Trans-3-cis-7-myristoleoyl-[acyl-carrier protein] => NADP+ + Cis-tetradec-7-enoyl-[acyl-carrier protein] (n-C14:1) in the cytosol. Enoyl-[acyl-carrier-protein] reductase (NADPH) (n-C14:1) (EC 1.3.1.10), encoded by WP_090197490.1 or WP_090199531.1.
- H+ + NADPH + Trans-3-cis-5-dodecenoyl-[acyl-carrier protein] => Cis-dodec-5-enoyl-[acyl-carrier protein] (n-C12:1) + NADP+ in the cytosol. Enoyl-[acyl-carrier-protein] reductase (NADPH) (n-C12:1) (EC 1.3.1.10), encoded by WP_090197490.1 or WP_090199531.1.
- H+ + NADPH + Trans-Oct-2-enoyl-[acyl-carrier protein] => NADP+ + Octanoyl-ACP (n-C8:0ACP) in the cytosol. Enoyl-[acyl-carrier-protein] reductase (NADPH) (n-C8:0) (EC 2.3.1.86), encoded by WP_090197490.1 or WP_090199531.1.
- H+ + NADPH + Trans-Hex-2-enoyl-[acyl-carrier protein] => Hexanoyl-ACP (n-C6:0ACP) + NADP+ in the cytosol. Enoyl-[acyl-carrier-protein] reductase (NADPH) (n-C6:0) (EC 2.3.1.86), encoded by WP_090197490.1 or WP_090199531.1.
- But-2-enoyl-[acyl-carrier protein] + H+ + NADPH => Butyryl-ACP (n-C4:0ACP) + NADP+ in the cytosol. Enoyl-[acyl-carrier-protein] reductase (NADPH) (n-C4:0) (EC 2.3.1.86), encoded by WP_090197490.1 or WP_090199531.1.
- 2 D-Alanine + ATP <=> ADP + D-Alanyl-D-alanine + H+ + Phosphate in the cytosol. D-alanine-D-alanine ligase (reversible) (EC 6.3.2.4), encoded by WP_090201598.1.
- D-Alanyl-D-alanine + ATP + UDP-N-acetylmuramoyl-L-alanyl-D-gamma-glutamyl-meso-2,6-diaminopimelate => ADP + H+ + Phosphate + UDP-N-acetylmuramoyl-L-alanyl-D-glutamyl-meso-2,6-diaminopimeloyl-D-alanyl-D-alanine in the cytosol. UDP-N-acetylmuramoyl-L-alanyl-D-glutamyl-meso-2,6-diaminopimeloyl-D-alanyl-D-alanine synthetase (EC 6.3.2.10), encoded by WP_090196922.1 or WP_090201596.1.
- Undecaprenyl phosphate + UDP-N-acetylmuramoyl-L-alanyl-D-glutamyl-meso-2,6-diaminopimeloyl-D-alanyl-D-alanine => Undecaprenyl-diphospho-N-acetylmuramoyl-L-alanyl-D-glutamyl-meso-2,6-diaminopimeloyl-D-alanyl-D-alanine + UMP in the cytosol. Phospho-N-acetylmuramoyl-pentapeptide-transferase (meso-2,6-diaminopimelate) (EC 2.7.8.13), encoded by WP_090196925.1.
- UDP-N-acetyl-D-glucosamine + Undecaprenyl-diphospho-N-acetylmuramoyl-L-alanyl-D-glutamyl-meso-2,6-diaminopimeloyl-D-alanyl-D-alanine => H+ + Undecaprenyl-diphospho-N-acetylmuramoyl-(N-acetylglucosamine)-L-ala-D-glu-meso-2,6-diaminopimeloyl-D-ala-D-ala + UDP in the cytosol. UDP-N-acetylglucosamine-N-acetylmuramyl-(pentapeptide)pyrophosphoryl-undecaprenol N-acetylglucosamine transferase (EC 2.4.1.227), encoded by WP_090199323.1.
- ATP [cytosol] + CoA [cytosol] + Dodecanoate (n-C12:0) [periplasm] + H+ [periplasm] => AMP [cytosol] + Dodecanoyl-CoA (n-C12:0CoA) [cytosol] + H+ [cytosol] + Diphosphate [cytosol]. Fatty-acid-CoA ligase (dodecanoate transport via vectoral Co-A coupling), encoded by WP_090199192.1.
- ATP [cytosol] + CoA [cytosol] + H+ [periplasm] + Tetradecanoate (n-C14:0) [periplasm] => AMP [cytosol] + H+ [cytosol] + Diphosphate [cytosol] + Tetradecanoyl-CoA (n-C14:0CoA) [cytosol]. Fatty-acid-CoA ligase (tetradecanoate transport via vectoral Co-A coupling), encoded by WP_090199192.1.
- H2O + Tetradecanoyl-CoA (n-C14:0CoA) => CoA + H+ + Tetradecanoate (n-C14:0) in the cytosol. Fatty-acid-CoA thioesterase (tetradecanoate) (EC 3.1.2.2), encoded by WP_090196490.1.
- ATP [cytosol] + CoA [cytosol] + H+ [periplasm] + Tetradecenoate (n-C14:1) [periplasm] => AMP [cytosol] + H+ [cytosol] + Diphosphate [cytosol] + Tetradecenoyl-CoA (n-C14:1CoA) [cytosol]. Fatty-acid-CoA ligase (tetradecenoate transport via vectoral Co-A coupling), encoded by WP_090199192.1.
- ATP [cytosol] + CoA [cytosol] + H+ [periplasm] + Hexadecanoate (n-C16:0) [periplasm] => AMP [cytosol] + H+ [cytosol] + Palmitoyl-CoA (n-C16:0CoA) [cytosol] + Diphosphate [cytosol]. Fatty-acid-CoA ligase (hexadecanoate transport via vectoral Co-A coupling), encoded by WP_090199192.1.
- H2O + Palmitoyl-CoA (n-C16:0CoA) => CoA + H+ + Hexadecanoate (n-C16:0) in the cytosol. Fatty-acid-CoA thioesterase (hexadecanoate) (EC 3.1.2.22), encoded by WP_090196490.1.
- ATP [cytosol] + CoA [cytosol] + H+ [periplasm] + Hexadecenoate (n-C16:1) [periplasm] => AMP [cytosol] + H+ [cytosol] + Hexadecenoyl-CoA (n-C16:1CoA) [cytosol] + Diphosphate [cytosol]. Fatty-acid-CoA ligase (hexadecenoate transport via vectoral Co-A coupling), encoded by WP_090199192.1.
- H2O + Hexadecenoyl-CoA (n-C16:1CoA) => CoA + H+ + Hexadecenoate (n-C16:1) in the cytosol. Fatty-acid-CoA thioesterase (hexadecenoate), encoded by WP_090196490.1.
- ATP [cytosol] + CoA [cytosol] + H+ [periplasm] + Octadecanoate (n-C18:0) [periplasm] => AMP [cytosol] + H+ [cytosol] + Diphosphate [cytosol] + Stearoyl-CoA (n-C18:0CoA) [cytosol]. Fatty-acid-CoA ligase (octadecanoate transport via vectoral Co-A coupling), encoded by WP_090199192.1.
- ATP [cytosol] + CoA [cytosol] + H+ [periplasm] + Octadecenoate (n-C18:1) [periplasm] => AMP [cytosol] + H+ [cytosol] + Octadecenoyl-CoA (n-C18:1CoA) [cytosol] + Diphosphate [cytosol]. Fatty-acid-CoA ligase (octadecenoate transport via vectoral Co-A coupling), encoded by WP_090199192.1.
- ATP [cytosol] + CoA [cytosol] + H+ [periplasm] + Hexanoate (n-C6:0) [periplasm] => AMP [cytosol] + H+ [cytosol] + Hexanoyl-CoA (n-C6:0CoA) [cytosol] + Diphosphate [cytosol]. Fatty-acid-CoA ligase (hexanoate transport via vectoral Co-A coupling), encoded by WP_090199192.1.
- Acetyl-CoA + D-Glucosamine 1-phosphate => N-Acetyl-D-glucosamine 1-phosphate + CoA + H+ in the cytosol. Glucosamine-1-phosphate N-acetyltransferase (EC 2.3.1.157), encoded by WP_090199055.1.
- N-Acetyl-D-glucosamine 1-phosphate + H+ + UTP => Diphosphate + UDP-N-acetyl-D-glucosamine in the cytosol. UDP-N-acetylglucosamine diphosphorylase (EC 2.7.7.23), encoded by WP_090199055.1.
- Phosphoenolpyruvate + UDP-N-acetyl-D-glucosamine => Phosphate + UDP-N-acetyl-3-O-(1-carboxyvinyl)-D-glucosamine in the cytosol. UDP-N-acetylglucosamine 1-carboxyvinyltransferase (EC 2.5.1.7), encoded by WP_090196676.1.
- H+ + NADPH + UDP-N-acetyl-3-O-(1-carboxyvinyl)-D-glucosamine => NADP+ + UDP-N-acetylmuramate in the cytosol. UDP-N-acetylenolpyruvoylglucosamine reductase (EC 1.3.1.98), encoded by WP_090199317.1.
- L-Alanine + ATP + UDP-N-acetylmuramate => ADP + H+ + Phosphate + UDP-N-acetylmuramoyl-L-alanine in the cytosol. UDP-N-acetylmuramoyl-L-alanine synthetase (EC 6.3.2.8), encoded by WP_090199321.1.
- ATP + D-Glutamate + UDP-N-acetylmuramoyl-L-alanine => ADP + H+ + Phosphate + UDP-N-acetylmuramoyl-L-alanyl-D-glutamate in the cytosol. UDP-N-acetylmuramoyl-L-alanyl-D-glutamate synthetase (EC 6.3.2.9), encoded by WP_090199328.1.
- Meso-2,6-Diaminoheptanedioate + ATP + UDP-N-acetylmuramoyl-L-alanyl-D-glutamate => ADP + H+ + Phosphate + UDP-N-acetylmuramoyl-L-alanyl-D-gamma-glutamyl-meso-2,6-diaminopimelate in the cytosol. UDP-N-acetylmuramoyl-L-alanyl-D-glutamyl-meso-2,6-diaminopimelate synthetase (EC 6.3.2.13), encoded by WP_090196919.1.
- CTP + D-Glucose 1-phosphate + H+ <=> Diphosphate + CDP-glucose in the cytosol. Alpha-D-glucose cytidylyltransferase (EC 2.7.7.33), encoded by WP_090197841.1.
- CDP-glucose => H2O + CDP-4-dehydro-6-deoxy-D-glucose in the cytosol. CDP glucose 4 6 dehydratase (EC 4.2.1.45), no gene assigned.
- H+ + NADH + CDP-4-dehydro-6-deoxy-D-glucose => H2O + NAD+ + CDP-4-dehydro-3-6-dideoxy-D-glucose in the cytosol. CDP 4 dehydro 6 deoxyglucose reductase, no gene assigned.
- H+ + NADH + CDP-4-dehydro-3-6-dideoxy-D-glucose => NAD+ + CDP-abequose in the cytosol. CDP abequose synthase, no gene assigned.
- DTTP + D-Glucose 1-phosphate + H+ => DTDPglucose + Diphosphate in the cytosol. Glucose-1-phosphate thymidylyltransferase (EC 2.7.7.24), encoded by WP_090197826.1 or WP_090197841.1 or WP_090199204.1.
- DTDPglucose => DTDP-4-dehydro-6-deoxy-D-glucose + H2O in the cytosol. DTDPglucose 4,6-dehydratase (EC 4.2.1.46), encoded by WP_090195950.1 or WP_090197830.1 or WP_090199206.1.
- DTDP-4-dehydro-6-deoxy-D-glucose => DTDP-4-dehydro-6-deoxy-L-mannose in the cytosol. DTDP-4-dehydrorhamnose 3,5-epimerase (EC 5.1.3.13), encoded by WP_090197833.1.
- DTDP-4-dehydro-6-deoxy-L-mannose + H+ + NADPH => DTDP-L-rhamnose + NADP+ in the cytosol. DTDP-4-dehydrorhamnose reductase (EC 1.1.1.133), encoded by WP_090197828.1.
- D-Glucose 1-phosphate + H+ + UTP => Diphosphate + UDPglucose in the cytosol. UTP-glucose-1-phosphate uridylyltransferase (irreversible) (EC 2.7.7.9), encoded by WP_090201227.1.
- H2O + 2 NAD+ + UDPglucose => 3 H+ + 2 NADH + UDP-D-glucuronate in the cytosol. UDPglucose 6-dehydrogenase (EC 1.1.1.22), encoded by WP_090198072.1.
- D-Fructose 6-phosphate + L-Glutamine => D-Glucosamine 6-phosphate + L-Glutamate in the cytosol. Glutamine-fructose-6-phosphate transaminase (EC 2.6.1.16), encoded by WP_090199058.1.
- D-Glucosamine 1-phosphate <=> D-Glucosamine 6-phosphate in the cytosol. Phosphoglucosamine mutase (EC 5.4.2.10), encoded by WP_090199238.1 or WP_090201381.1.
- D-Glutamate <=> L-Glutamate in the cytosol. Glutamate racemase (EC 5.1.1.3), encoded by WP_090197447.1.
- H2O + 1D-myo-Inositol 1-phosphate => Myo-Inositol + Phosphate in the cytosol. Myo-inositol 1-phosphatase (EC 3.1.3.25), encoded by WP_090196340.1 or WP_090199757.1 or WP_090201308.1.
- Acetyl-CoA + Undecaprenyl diphosphate galactose-rhamnose-mannose-abequose => CoA + Undecaprenyl diphosphate galactose-rhamnose-mannose-abequose-acetyl in the cytosol. O-antigen Acetyl-Transferase, no gene assigned.
- H2O + Undecaprenyl diphosphate => H+ + Phosphate + Undecaprenyl phosphate in the cytosol. Undecaprenyl-diphosphatase, encoded by WP_090200847.1.
- GDP-D-mannose + H2O => GMP + 2 H+ + D-Mannose 1-phosphate in the cytosol. GDP-mannose phyrophosphatase (EC 3.6.1.21), no gene assigned.
- GDP + H+ + D-Mannose 1-phosphate => GDP-D-mannose + Phosphate in the cytosol. Mannose-1-phosphate guanylyltransferase (GDP) (EC 2.7.7.22), encoded by WP_090201387.1.